A KEGG organism pathway
Organism: Shewanella pealeana (Prokaryotes > Bacteria > other Gammaproteobacteria > Shewanella)
Derived from the reference map by orthology, which does not show that the pathway is active here.

Reactions
  Propenoyl-CoA <=> 3-Hydroxypropionyl-CoA. 3-Hydroxypropionyl-CoA <=> Propenoyl-CoA + H2O (R03045, EC 4.2.1.17). Catalysed by enoyl-CoA hydratase: Spea_2136; 3-hydroxyacyl-CoA dehydrogenase / enoyl-CoA hydratase / 3-hydroxybutyryl-CoA epimerase: Spea_2598; 3-hydroxyacyl-CoA dehydrogenase / enoyl-CoA hydratase / 3-hydroxybutyryl-CoA epimerase / enoyl-CoA isomerase: Spea_0018.
  3-Oxopropanoate => Acetyl-CoA. 3-Oxopropanoate + CoA + NAD+ <=> Acetyl-CoA + CO2 + NADH + H+ (R00705, EC 1.2.1.18, 1.2.1.27). Catalysed by malonate-semialdehyde dehydrogenase (acetylating) / methylmalonate-semialdehyde dehydrogenase: Spea_0935, Spea_2782.
  3-Oxopropanoate => Acetyl-CoA. 3-Oxopropanoate + CoA + NADP+ <=> Acetyl-CoA + CO2 + NADPH + H+ (R00706, EC 1.2.1.18). Catalysed by malonate-semialdehyde dehydrogenase (acetylating) / methylmalonate-semialdehyde dehydrogenase: Spea_0935, Spea_2782.
  3-Oxopropanoate <=> beta-Alanine. L-Alanine + 3-Oxopropanoate <=> Pyruvate + beta-Alanine (R00907, EC 2.6.1.18). Catalysed by beta-alanine--pyruvate transaminase: Spea_0936.
  beta-Alanine <=> 3-Oxopropanoate. beta-Alanine + 2-Oxoglutarate <=> 3-Oxopropanoate + L-Glutamate (R00908, EC 2.6.1.19). Catalysed by 4-aminobutyrate aminotransferase / (S)-3-amino-2-methylpropionate transaminase / 5-aminovalerate transaminase: Spea_0952.
  beta-Alanine => Pantothenate. ATP + (R)-Pantoate + beta-Alanine <=> AMP + Diphosphate + Pantothenate (R02473, EC 6.3.2.1). Catalysed by pantoate--beta-alanine ligase: Spea_0693.
  L-Aspartate => beta-Alanine. L-Aspartate <=> beta-Alanine + CO2 (R00489, EC 4.1.1.15). Catalysed by glutamate decarboxylase: Spea_2953.

Compounds on the reference map, across all species
Acetyl-CoA; L-Aspartate; Malonyl-CoA; beta-Alanine; Propanoyl-CoA; Uracil; L-Histidine; 3-Oxopropanoate; Spermidine; 4-Aminobutanoate; Malonate; Carnosine; 5,6-Dihydrouracil; 4-Aminobutyraldehyde; Spermine; Propynoate; Pantothenate; Propenoyl-CoA; 1,3-Diaminopropane; 3-Hydroxypropanoate; N-Acetyl-beta-alanine; beta-Alanyl-N(pi)-methyl-L-histidine; beta-Alanyl-CoA; 3-Ureidopropionate; D-4'-Phosphopantothenate; Quinolinate; beta-Alanyl-L-arginine; beta-Alanyl-L-lysine; 3-Aminopropanal; 3-Hydroxypropionyl-CoA; beta-Nitropropanoate; 3-Aminopropiononitrile

Name of this pathway: beta-Alanine metabolism - Shewanella pealeana
KEGG pathway spl00410
Class: Metabolism > Metabolism of other amino acids

Related pathways
  Fatty acid biosynthesis; Pyrimidine metabolism; Alanine, aspartate and glutamate metabolism; Arginine and proline metabolism; Cyanoamino acid metabolism; Propanoate metabolism; Pantothenate and CoA biosynthesis
